GMP biosynthesis in Aspergillus aculeatus ATCC 16872

Class: Purine metabolism. Proteins placed by automatic annotation (unreviewed entries).

Sub-pathway: GMP from XMP (L-Gln route)
Step 1 of 1: GMP synthase (glutamine-hydrolyzing) (EC 6.3.5.2). Genes: ASPACDRAFT_78966 (A0A1L9WUV5)
  XMP + L-glutamine + ATP + H2O = GMP + L-glutamate + AMP + diphosphate + 2 H(+) [RHEA:11680]
